MapMan bin: Cell wall organisation > lignin > monolignol biosynthesis > caffeoyl shikimate esterase (CSE)
Species: Oryza sativa ssp. japonica
Database: MapMan bin assignment (PLAZA 5.0)
Identifier: 21.6.1.3
Parent bin: Cell wall organisation > lignin > monolignol biosynthesis

Genes assigned to this bin (1):
- LOC4328684 (caffeoylshikimate esterase)
